# Lysine degradation - Diachasma alloeum
KEGG pathway dam00310
Organism: Diachasma alloeum (Eukaryotes > Animals > Insects > Hymenoptera)
Derived from the reference map by orthology, which does not show that the pathway is active here.
Class: Metabolism > Amino acid metabolism

Lysine degradation, lysine => saccharopine => acetoacetyl-CoA (module M00032, partly present):
(1) L-Lysine => N6-(L-1,3-Dicarboxypropyl)-L-lysine. N6-(L-1,3-Dicarboxypropyl)-L-lysine + NADP+ + H2O <=> L-Lysine + 2-Oxoglutarate + NADPH + H+ (R00716, EC 1.5.1.8). Catalysed by alpha-aminoadipic semialdehyde synthase: LKRSDH (107035469).
(2) N6-(L-1,3-Dicarboxypropyl)-L-lysine <=> L-2-Aminoadipate 6-semialdehyde. N6-(L-1,3-Dicarboxypropyl)-L-lysine + NAD+ + H2O <=> L-Glutamate + L-2-Aminoadipate 6-semialdehyde + NADH + H+ (R02313, EC 1.5.1.9). Catalysed by alpha-aminoadipic semialdehyde synthase: LKRSDH.
(3) L-2-Aminoadipate 6-semialdehyde => L-2-Aminoadipate. L-2-Aminoadipate 6-semialdehyde + NAD+ + H2O <=> L-2-Aminoadipate + NADH + H+ (R03102, EC 1.2.1.31). Catalysed by aldehyde dehydrogenase family 7 member A1: Aldh7A1 (107037433). Alternatively: L-2-Aminoadipate 6-semialdehyde + NADP+ + H2O <=> L-2-Aminoadipate + NADPH + H+ (R03103, EC 1.2.1.31). Catalysed by aldehyde dehydrogenase family 7 member A1: Aldh7A1.
(4) L-2-Aminoadipate <=> 2-Oxoadipate. L-2-Aminoadipate + 2-Oxoglutarate <=> 2-Oxoadipate + L-Glutamate (R01939, EC 2.6.1.39). Catalysed by kynurenine/2-aminoadipate aminotransferase: 107038241, 107048235.
(5) 2-Oxoadipate + Enzyme N6-(lipoyl)lysine => [Dihydrolipoyllysine-residue succinyltransferase] S-glutaryldihydrolipoyllysine. 2-Oxoadipate + Enzyme N6-(lipoyl)lysine <=> [Dihydrolipoyllysine-residue succinyltransferase] S-glutaryldihydrolipoyllysine + CO2 (R01940, EC 1.2.4.-). Catalysed by 2-oxoadipate dehydrogenase E1 component: 107039194. Alternatively: 2-Oxoadipate + Thiamin diphosphate <=> 4-Carboxy-1-hydroxybutyryl-ThPP + CO2 (R13166, EC 1.2.4.-). Catalysed by 2-oxoadipate dehydrogenase E1 component: 107039194. Then: 4-Carboxy-1-hydroxybutyryl-ThPP + Enzyme N6-(lipoyl)lysine <=> [Dihydrolipoyllysine-residue succinyltransferase] S-glutaryldihydrolipoyllysine + Thiamin diphosphate (R13167, EC 1.2.4.-). Catalysed by 2-oxoadipate dehydrogenase E1 component: 107039194.
(6) [Dihydrolipoyllysine-residue succinyltransferase] S-glutaryldihydrolipoyllysine => Glutaryl-CoA. Glutaryl-CoA + Enzyme N6-(dihydrolipoyl)lysine <=> CoA + [Dihydrolipoyllysine-residue succinyltransferase] S-glutaryldihydrolipoyllysine (R02571, EC 2.3.1.61). Catalysed by 2-oxoglutarate dehydrogenase E2 component (dihydrolipoamide succinyltransferase): 107043232.
* Alternative to steps 5-6: 2-Oxoadipate => Glutaryl-CoA. 2-Oxoadipate + CoA + NAD+ <=> Glutaryl-CoA + CO2 + NADH + H+ (R01933, EC 1.2.1.-). Catalysed by dihydrolipoyl dehydrogenase: 107035693; 2-oxoglutarate dehydrogenase E2 component (dihydrolipoamide succinyltransferase): 107043232; 2-oxoadipate dehydrogenase E1 component: 107039194.
(7) New starting compound: Enzyme N6-(dihydrolipoyl)lysine => Enzyme N6-(lipoyl)lysine. Enzyme N6-(dihydrolipoyl)lysine + NAD+ <=> Enzyme N6-(lipoyl)lysine + NADH + H+ (R07618, EC 1.8.1.4). Catalysed by dihydrolipoyl dehydrogenase: 107035693.
(8) From the product of step 6: Glutaryl-CoA => Crotonoyl-CoA. Glutaryl-CoA + Electron-transferring flavoprotein <=> Crotonoyl-CoA + Reduced electron-transferring flavoprotein + CO2 (R02488, EC 1.3.8.6). Catalysed by glutaryl-CoA dehydrogenase: 107047880.
(9) Crotonoyl-CoA => (S)-3-Hydroxybutanoyl-CoA. (S)-3-Hydroxybutanoyl-CoA <=> Crotonoyl-CoA + H2O (R03026, EC 4.2.1.17). Catalysed by enoyl-CoA hydratase / long-chain 3-hydroxyacyl-CoA dehydrogenase: Mtpalpha (107036133).
(10) (S)-3-Hydroxybutanoyl-CoA <=> Acetoacetyl-CoA. Reaction R01975. No gene is listed for this step.

Further reactions:
* Acetoacetyl-CoA => Acetyl-CoA. 2 Acetyl-CoA <=> CoA + Acetoacetyl-CoA (R00238, EC 2.3.1.9). Catalysed by acetyl-CoA C-acetyltransferase: Acat2 (107043774), Acat1 (107037836).
* Protein lysine => Procollagen 5-hydroxy-L-lysine. Protein lysine + 2-Oxoglutarate + Oxygen <=> Procollagen 5-hydroxy-L-lysine + Succinate + CO2 (R03376, EC 1.14.11.4). Catalysed by lysyl hydroxylase/galactosyltransferase/glucosyltransferase: 107042269.
* Procollagen 5-hydroxy-L-lysine => 5-(D-Galactosyloxy)-L-lysine-procollagen. UDP-alpha-D-galactose + Procollagen 5-hydroxy-L-lysine <=> UDP + 5-(D-Galactosyloxy)-L-lysine-procollagen (R03380, EC 2.4.1.50). Catalysed by collagen beta-1,O-galactosyltransferase: 107048543; lysyl hydroxylase/galactosyltransferase/glucosyltransferase: 107042269.
* L-Hydroxylysine => 5-Phosphooxy-L-lysine. GTP + L-Hydroxylysine <=> GDP + 5-Phosphooxy-L-lysine (R03378, EC 2.7.1.81). Catalysed by hydroxylysine kinase: 107038242.
* Protein lysine => Protein N6-methyl-L-lysine. Protein lysine + S-Adenosyl-L-methionine <=> Protein N6-methyl-L-lysine + S-Adenosyl-L-homocysteine (R03875, EC 2.1.1.354, 2.1.1.355, 2.1.1.356, 2.1.1.357, 2.1.1.359, 2.1.1.360, 2.1.1.361, 2.1.1.367, 2.1.1.60). Catalysed by [histone H3]-lysine9 N-methyltransferase (ecotropic virus integration site 1 protein): 107035925; [histone H3]-lysine4 N-trimethyltransferase ASH1L: ash1 (107037863); [histone H3]-lysine4 N-trimethyltransferase MLL1: trx (107045188); [histone H3]-lysine4 N-trimethyltransferase MLL3: 107048621; [histone H3]-lysine4 N-trimethyltransferase MLL5: upSET (107039924); [histone H3]-lysine9 N-trimethyltransferase EHMT: G9a (107035556); [histone H3]-lysine4 N-trimethyltransferase SETD1: Set1 (107041266); [histone H3]-lysine36 N-trimethyltransferase: Set2 (107038915); [histone H3]-lysine36 N-dimethyltransferase NSD2: NSD (107043118); [histone H3]-lysine4/36 N-trimethyltransferase SMYD: Smyd3 (107044993); [histone H3]-lysine79 N-trimethyltransferase: gpp (107037952); [histone H4]-lysine20 N-methyltransferase SETD8: Set8 (107039969); [histone H3]-lysine27 N-trimethyltransferase EZH2: E(z) (107046807); [histone H3]-lysine36 N-dimethyltransferase SETMAR: 107039963; calmodulin-lysine N-methyltransferase: 107041673.
* Protein N6-methyl-L-lysine => Protein N6,N6-dimethyl-L-lysine. S-Adenosyl-L-methionine + Protein N6-methyl-L-lysine <=> S-Adenosyl-L-homocysteine + Protein N6,N6-dimethyl-L-lysine (R04866, EC 2.1.1.354, 2.1.1.355, 2.1.1.356, 2.1.1.357, 2.1.1.359, 2.1.1.360, 2.1.1.362, 2.1.1.60). Catalysed by [histone H3]-lysine4 N-trimethyltransferase ASH1L: ash1; [histone H3]-lysine4 N-trimethyltransferase MLL1: trx; [histone H3]-lysine4 N-trimethyltransferase MLL3: 107048621; [histone H3]-lysine4 N-trimethyltransferase MLL5: upSET; [histone H3]-lysine9 N-trimethyltransferase EHMT: G9a; [histone H3]-lysine4 N-trimethyltransferase SETD1: Set1; [histone H3]-lysine36 N-trimethyltransferase: Set2; [histone H3]-lysine36 N-dimethyltransferase NSD2: NSD; [histone H3]-lysine4/36 N-trimethyltransferase SMYD: Smyd3; [histone H3]-lysine79 N-trimethyltransferase: gpp; [histone H4]-N-methyl-L-lysine20 N-methyltransferase: Hmt4-20 (107045329); [histone H3]-lysine27 N-trimethyltransferase EZH2: E(z); [histone H3]-lysine36 N-dimethyltransferase SETMAR: 107039963; calmodulin-lysine N-methyltransferase: 107041673.
* Protein N6,N6-dimethyl-L-lysine => Protein N6,N6,N6-trimethyl-L-lysine. S-Adenosyl-L-methionine + Protein N6,N6-dimethyl-L-lysine <=> S-Adenosyl-L-homocysteine + Protein N6,N6,N6-trimethyl-L-lysine (R04867, EC 2.1.1.354, 2.1.1.355, 2.1.1.356, 2.1.1.359, 2.1.1.360, 2.1.1.366, 2.1.1.60). Catalysed by [histone H3]-lysine4 N-trimethyltransferase ASH1L: ash1; [histone H3]-lysine4 N-trimethyltransferase MLL1: trx; [histone H3]-lysine4 N-trimethyltransferase MLL3: 107048621; [histone H3]-lysine4 N-trimethyltransferase MLL5: upSET; [histone H3]-lysine9 N-trimethyltransferase EHMT: G9a; [histone H3]-N6,N6-dimethyl-lysine9 N-methyltransferase: egg (107040220); [histone H3]-lysine4 N-trimethyltransferase SETD1: Set1; [histone H3]-lysine36 N-trimethyltransferase: Set2; [histone H3]-lysine36 N-dimethyltransferase NSD2: NSD; [histone H3]-lysine4/36 N-trimethyltransferase SMYD: Smyd3; [histone H3]-lysine79 N-trimethyltransferase: gpp; [histone H3]-lysine27 N-trimethyltransferase EZH2: E(z); calmodulin-lysine N-methyltransferase: 107041673.
* 4-Trimethylammoniobutanal => 4-Trimethylammoniobutanoate. 4-Trimethylammoniobutanal + NAD+ + H2O <=> 4-Trimethylammoniobutanoate + NADH + H+ (R03283, EC 1.2.1.3). Catalysed by aldehyde dehydrogenase (NAD+): 107036768, 107036769, Aldh (107037815); aldehyde dehydrogenase family 7 member A1: Aldh7A1.
